Organism: Sorghum bicolor
Source: MapMan bin assignment (PLAZA 5.0)

Genes assigned to this bin (2):
- LOC8069486 (uncharacterized LOC8069486)
- LOC8081318 (BRCT-containing protein 1)

MapMan bin: DNA damage response > homologous recombination repair (HR) > repair factor (MDC1)
Identifier: 14.3.5
Parent bin: DNA damage response > homologous recombination repair (HR)
